Pathway: Phenylalanine metabolism - Hydrocarboniclastica marina
KEGG pathway hmi00360
Organism: Hydrocarboniclastica marina (Prokaryotes > Bacteria > other Gammaproteobacteria > Hydrocarboniclastica)
Projected from a reference pathway through KEGG orthologs, so not all of it need apply to this organism.
Class: Metabolism > Amino acid metabolism

## Reactions
4-Hydroxy-2-oxopentanoate => Acetaldehyde. Acetaldehyde + Pyruvate <=> 4-Hydroxy-2-oxopentanoate (R00750, EC 4.1.3.39). Catalysed by 4-hydroxy 2-oxovalerate aldolase: soil367_03160.
5-Carboxy-2-pentenoyl-CoA => (3S)-3-Hydroxyadipyl-CoA. 5-Carboxy-2-pentenoyl-CoA + H2O <=> (3S)-3-Hydroxyadipyl-CoA (R06942, EC 4.2.1.17). Catalysed by enoyl-CoA hydratase: soil367_15270.
Phenylpyruvate <=> L-Phenylalanine. L-Phenylalanine + 2-Oxoglutarate <=> Phenylpyruvate + L-Glutamate (R00694, EC 2.6.1.1, 2.6.1.9). Catalysed by aspartate aminotransferase: soil367_07335; histidinol-phosphate aminotransferase: soil367_07270, soil367_11790.
D-Phenylalanine => Phenylpyruvate. D-Phenylalanine + H2O + Quinone <=> Phenylpyruvate + Ammonia + Hydroquinone (R01374, EC 1.4.5.1). Catalysed by D-amino-acid dehydrogenase: soil367_12440.
2-Phenylacetamide => Phenylacetic acid. 2-Phenylacetamide + H2O <=> Phenylacetic acid + Ammonia (R02540, EC 3.5.1.4). Catalysed by amidase: soil367_09495, soil367_10910.
Phenethylamine <=> Phenylacetaldehyde. Phenethylamine + Oxygen + H2O <=> Phenylacetaldehyde + Ammonia + Hydrogen peroxide (R02613, EC 1.4.3.4). Catalysed by monoamine oxidase: soil367_02225.
